Organism: Solihabitans fulvus. Proteins placed by automatic annotation (unreviewed entries).

Member: cytochrome-c oxidase (EC 7.1.1.9). Genes: ctaD (F0L68_28355, A0A5B2WWM8), ctaD (F0L68_07675, A0A5B2XN22)
  4 Fe(II)-[cytochrome c] + O2 + 8 H(+)(in) = 4 Fe(III)-[cytochrome c] + 2 H2O + 4 H(+)(out) [RHEA:11436]

Pathway: oxidative phosphorylation (energy metabolism) in Solihabitans fulvus.
